Spermidine biosynthesis in Pseudoselenomonas ruminis

Class: Amine and polyamine biosynthesis. Proteins placed by automatic annotation (unreviewed entries).

Sub-pathway: spermidine from putrescine
Step 1 of 1: spermidine synthase (EC 2.5.1.16). Genes: speE (FZ040_02205, A0A5D6WBP3)
  S-adenosyl 3-(methylsulfanyl)propylamine + putrescine = S-methyl-5'-thioadenosine + spermidine + H(+) [RHEA:12721]
